Organism: Panicum hallii
Source: MapMan bin assignment (PLAZA 5.0)

Adenylate kinase (7):
Pahal.3G064500, Pahal.6G007300, Pahal.6G017400, Pahal.6G105000, Pahal.7G333100, Pahal.8G136900, Pahal.9G618700

Guanylate kinase (2):
Pahal.3G446900 Pahal.9G485100

MapMan bin: Nucleotide metabolism > purines > phosphotransfers
Identifier: 6.1.4
Parent bin: Nucleotide metabolism > purines
Child terms with annotated genes: Nucleotide metabolism > purines > phosphotransfers > adenylate kinase (7); Nucleotide metabolism > purines > phosphotransfers > guanylate kinase (2)
